FMN biosynthesis in Streptomyces paludis

Class: Cofactor biosynthesis. Proteins placed by automatic annotation (unreviewed entries).

Sub-pathway: FMN from riboflavin (ATP route)
Step 1 of 1: riboflavin kinase (EC 2.7.1.26); FAD synthase (EC 2.7.7.2). Genes: DVK44_26280 (A0A345HV77)
  riboflavin + ATP = FMN + ADP + H(+) [RHEA:14357]
  FMN + ATP + H(+) = FAD + diphosphate [RHEA:17237]
